MapMan bin: Secondary metabolism > terpenoids > carotenoid biosynthesis > carotenes > lycopene epsilon cyclase (LCY-e)
Species: Dioscorea dumetorum
Database: MapMan bin assignment (PLAZA 5.0)
Identifier: 9.1.6.1.5
Parent bin: Secondary metabolism > terpenoids > carotenoid biosynthesis > carotenes

Genes assigned to this bin (1):
- DDU314G0216
